Benzoate degradation - Limimaricola variabilis
KEGG pathway lvr00362
Organism: Limimaricola variabilis (Prokaryotes > Bacteria > Alphaproteobacteria > Limimaricola)
Derived from the reference map by orthology, which does not show that the pathway is active here.
Class: Metabolism > Xenobiotics biodegradation and metabolism

Catechol ortho-cleavage, catechol => 3-oxoadipate (module M00568, partly present):
(1) Catechol => cis,cis-Muconate. Catechol + Oxygen <=> cis,cis-Muconate (R00817, EC 1.13.11.1). Catalysed by catechol 1,2-dioxygenase: T8T21_16960.
(2) cis,cis-Muconate <=> (S)-5-Oxo-2,5-dihydrofuran-2-acetate (R06989, EC 5.5.1.1). Catalysed by muconate cycloisomerase: T8T21_16905.
(3) (S)-5-Oxo-2,5-dihydrofuran-2-acetate <=> 2-Oxo-2,3-dihydrofuran-5-acetate. Reaction R06990. No gene is listed for this step.
(4) 2-Oxo-2,3-dihydrofuran-5-acetate => 3-Oxoadipate. 2-Oxo-2,3-dihydrofuran-5-acetate + H2O <=> 3-Oxoadipate (R02991, EC 3.1.1.24). Catalysed by 3-oxoadipate enol-lactonase: pcaD (T8T21_15505), pcaD (T8T21_16765), pcaD (T8T21_19450).

Further reactions:
Cyclohexane-1-carboxylate => trans-4-Hydroxycyclohexanecarboxylate. Cyclohexane-1-carboxylate + 2 Reduced ferredoxin + Oxygen + 2 H+ <=> trans-4-Hydroxycyclohexanecarboxylate + 2 Oxidized ferredoxin + H2O (R13327, EC 1.14.15.40). Catalysed by 3-phenylpropionate/trans-cinnamate dioxygenase ferredoxin reductase component: T8T21_10345; ferredoxin, 2Fe-2S: T8T21_08025.
Catechol => 2-Hydroxymuconate semialdehyde. Catechol + Oxygen <=> 2-Hydroxymuconate semialdehyde (R00816, EC 1.13.11.2). Catalysed by catechol 2,3-dioxygenase: T8T21_18680.
3-Oxoadipate => 3-Oxoadipyl-CoA. Succinyl-CoA + 3-Oxoadipate <=> Succinate + 3-Oxoadipyl-CoA (R02990, EC 2.8.3.6). Catalysed by 3-oxoadipate CoA-transferase, alpha subunit: T8T21_14920, T8T21_17965, T8T21_19465; 3-oxoadipate CoA-transferase, beta subunit: T8T21_14925, T8T21_17960.
3-Oxoadipyl-CoA => Succinyl-CoA + Acetyl-CoA. Succinyl-CoA + Acetyl-CoA <=> CoA + 3-Oxoadipyl-CoA (R00829, EC 2.3.1.174). Catalysed by 3-oxoadipyl-CoA thiolase: pcaF (T8T21_14930), pcaF (T8T21_19475).
3-Oxoadipate => Succinyl-CoA. 3-Oxoadipate + Acetyl-CoA <=> Acetoacetate + Succinyl-CoA (R13360, EC 2.3.1.318). Catalysed by 3-oxoadipate:acetyl-CoA acetyltransferase: T8T21_19445, T8T21_16760.
3,4-Dihydroxybenzoate => 3-Carboxy-cis,cis-muconate. 3,4-Dihydroxybenzoate + Oxygen <=> 3-Carboxy-cis,cis-muconate (R01631, EC 1.13.11.3). Catalysed by protocatechuate 3,4-dioxygenase, alpha subunit: pcaG (T8T21_16755), pcaG (T8T21_19440); protocatechuate 3,4-dioxygenase, beta subunit: pcaH (T8T21_16750), pcaH (T8T21_19435).
3-Carboxy-cis,cis-muconate => 2-Carboxy-2,5-dihydro-5-oxofuran-2-acetate. 2-Carboxy-2,5-dihydro-5-oxofuran-2-acetate <=> 3-Carboxy-cis,cis-muconate (R03307, EC 5.5.1.2). Catalysed by 3-carboxy-cis,cis-muconate cycloisomerase: T8T21_16770, T8T21_19455.
2-Carboxy-2,5-dihydro-5-oxofuran-2-acetate <=> 2-Oxo-2,3-dihydrofuran-5-acetate. 2-Carboxy-2,5-dihydro-5-oxofuran-2-acetate <=> 2-Oxo-2,3-dihydrofuran-5-acetate + CO2 (R03470, EC 4.1.1.44). Catalysed by 4-carboxymuconolactone decarboxylase: pcaC (T8T21_16745), pcaC (T8T21_19430), T8T21_06310.
4-Hydroxybenzoate <=> 3,4-Dihydroxybenzoate. 4-Hydroxybenzoate + Oxygen + NADPH + H+ <=> 3,4-Dihydroxybenzoate + NADP+ + H2O (R01298, EC 1.14.13.2). Catalysed by p-hydroxybenzoate 3-monooxygenase: pobA (T8T21_16740).
4-Hydroxybenzoyl-CoA => 4-Hydroxybenzoate. 4-Hydroxybenzoyl-CoA + H2O <=> 4-Hydroxybenzoate + CoA (R01301, EC 3.1.2.23). Catalysed by 4-hydroxybenzoyl-CoA thioesterase: T8T21_01635.
3-Hydroxypimeloyl-CoA => 3-Oxopimeloyl-CoA. 3-Hydroxypimeloyl-CoA + NAD+ <=> 3-Oxopimeloyl-CoA + NADH + H+ (R05305, EC 1.1.1.35). Catalysed by 3-hydroxyacyl-CoA dehydrogenase / enoyl-CoA hydratase / 3-hydroxybutyryl-CoA epimerase: T8T21_00090; 3-hydroxyacyl-CoA dehydrogenase: T8T21_01720, T8T21_05845.
Glutaryl-CoA => Crotonoyl-CoA. Glutaryl-CoA + Electron-transferring flavoprotein <=> Crotonoyl-CoA + Reduced electron-transferring flavoprotein + CO2 (R02488, EC 1.3.8.6). Catalysed by glutaryl-CoA dehydrogenase: T8T21_01760.
Crotonoyl-CoA => (S)-3-Hydroxybutanoyl-CoA. (S)-3-Hydroxybutanoyl-CoA <=> Crotonoyl-CoA + H2O (R03026, EC 4.2.1.17). Catalysed by 3-hydroxyacyl-CoA dehydrogenase / enoyl-CoA hydratase / 3-hydroxybutyryl-CoA epimerase: T8T21_00090.
(S)-3-Hydroxybutanoyl-CoA => Acetoacetyl-CoA. (S)-3-Hydroxybutanoyl-CoA + NADP+ <=> Acetoacetyl-CoA + NADPH + H+ (R01976, EC 1.1.1.157). Catalysed by 3-hydroxybutyryl-CoA dehydrogenase: T8T21_13305, T8T21_19980.
Acetoacetyl-CoA => Acetyl-CoA. 2 Acetyl-CoA <=> CoA + Acetoacetyl-CoA (R00238, EC 2.3.1.9). Catalysed by acetyl-CoA C-acetyltransferase: T8T21_12950, T8T21_19315, T8T21_00100, T8T21_01725.
3-Sulfocatechol => 2-Hydroxymuconate. 3-Sulfocatechol + Oxygen + H2O <=> 2-Hydroxymuconate + Sulfite (R07795, EC 1.13.11.2). Catalysed by catechol 2,3-dioxygenase: T8T21_18680.
Benzoate => (1R,6S)-1,6-Dihydroxycyclohexa-2,4-diene-1-carboxylate. Benzoate + NADH + H+ + Oxygen <=> (1R,6S)-1,6-Dihydroxycyclohexa-2,4-diene-1-carboxylate + NAD+ (R05621, EC 1.14.12.10). Catalysed by benzoate/toluate 1,2-dioxygenase subunit alpha: benA (T8T21_16910); benzoate/toluate 1,2-dioxygenase subunit beta: benB (T8T21_16915); benzoate/toluate 1,2-dioxygenase reductase component: benC (T8T21_16920).
(1R,6S)-1,6-Dihydroxycyclohexa-2,4-diene-1-carboxylate => Catechol. (1R,6S)-1,6-Dihydroxycyclohexa-2,4-diene-1-carboxylate + NAD+ <=> Catechol + NADH + CO2 + H+ (R00813, EC 1.3.1.25). Catalysed by dihydroxycyclohexadiene carboxylate dehydrogenase: benD (T8T21_16925).
Benzoate => (1R,6S)-1,6-Dihydroxycyclohexa-2,4-diene-1-carboxylate. Benzoate + NADPH + H+ + Oxygen <=> (1R,6S)-1,6-Dihydroxycyclohexa-2,4-diene-1-carboxylate + NADP+ (R05622, EC 1.14.12.10). Catalysed by benzoate/toluate 1,2-dioxygenase subunit alpha: benA; benzoate/toluate 1,2-dioxygenase subunit beta: benB; benzoate/toluate 1,2-dioxygenase reductase component: benC.

Compounds on the reference map, across all species:
Pyruvate; Acetyl-CoA; Oxaloacetate; Acetaldehyde; Catechol; Succinyl-CoA; Phenol; 4-Hydroxybenzoate; Benzoate; 2,3-Dihydroxybenzoate; 3,4-Dihydroxybenzoate; Acetoacetyl-CoA; Benzoyl-CoA; Glutaryl-CoA; Hydroquinone; 3-Hydroxybenzoate; 2-Hydroxy-2,4-pentadienoate; 2,5-Dihydroxybenzoate; 2-Hydroxymuconate semialdehyde; 3-Oxoadipate; Crotonoyl-CoA; Pimeloyl-CoA; (S)-3-Hydroxybutanoyl-CoA; 3-Carboxy-cis,cis-muconate; 2-Carboxy-2,5-dihydro-5-oxofuran-2-acetate; Benzene; Resorcinol; 2-Maleylacetate; 3-Oxoadipyl-CoA; Glutaconyl-1-CoA; cis,cis-Muconate; 2-Hydroxymuconate; 4-Methoxybenzoate; Benzene-1,2,4-triol; 4-Hydroxybenzoyl-CoA; gamma-Oxalocrotonate; 2-Oxo-2,3-dihydrofuran-5-acetate; 4-Hydroxy-2-oxopentanoate; 2-Pyrone-4,6-dicarboxylate; 3-Hydroxy-cis,cis-muconate; 4-Oxocyclohexanecarboxylate; cis-1,2-Dihydrobenzene-1,2-diol; 4-Carboxy-4-hydroxy-2-oxoadipate; (1E,3E)-4-Hydroxybuta-1,3-diene-1,2,4-tricarboxylate; trans-4-Hydroxycyclohexanecarboxylate; (1E)-4-Oxobut-1-ene-1,2,4-tricarboxylate; 3-Carboxy-2-hydroxymuconate semialdehyde; 4-Carboxy-2-hydroxymuconate semialdehyde; 3-Carboxy-2,5-dihydro-5-oxofuran-2-acetate; 2-Hydroxy-2-hydropyrone-4,6-dicarboxylate; Parapyruvate; 4-Methylene-2-oxoglutarate; (1R,6S)-1,6-Dihydroxycyclohexa-2,4-diene-1-carboxylate; Cyclohexa-1,5-diene-1-carbonyl-CoA; 2-Aminobenzenesulfonate; 3-Sulfocatechol; 3-Hydroxypimeloyl-CoA; 3-Oxopimeloyl-CoA; 6-Carboxyhex-2-enoyl-CoA; 6-Hydroxycyclohex-1-ene-1-carbonyl-CoA; Cyclohexa-2,5-diene-1-carbonyl-CoA; Cyclohexa-1,4-diene-1-carbonyl-CoA; Cyclohex-1-ene-1-carbonyl-CoA; 2-Hydroxycyclohexane-1-carbonyl-CoA; 2-Oxocyclohexane-1-carbonyl-CoA; 6-Oxocyclohex-1-ene-1-carbonyl-CoA; Cyclohexane-1-carboxylate; Cyclohexane-1-carbonyl-CoA; 5-Carboxy-2-pentenoyl-CoA; (S)-5-Oxo-2,5-dihydrofuran-2-acetate; 3,4-Didehydroadipyl-CoA; 3,4-Didehydroadipyl-CoA semialdehyde; 2,3-Epoxy-2,3-dihydrobenzoyl-CoA; 2,6-Dihydroxybenzoate; cis-4-Hydroxycyclohexane-1-carboxylate; 4-Oxocyclohex-2-ene-1-carboxylate; 4-Oxocyclohex-2,5-dienecarboxylate

Modules complete in this genome:
Benzoate degradation, benzoate => catechol / methylbenzoate => methylcatechol (M00551)

Related pathways:
Glycolysis / Gluconeogenesis; Citrate cycle (TCA cycle); Tyrosine metabolism; Phenylalanine metabolism; Chlorocyclohexane and chlorobenzene degradation; Aminobenzoate degradation; Folate biosynthesis
